Regulon: PH01000043G2100 targets
Species: Phyllostachys heterocycla
Database: PlantRegMap
Method: promoter motif matches that lie in conserved elements or pass the FunTFBS conservation filter

Targets with a functional binding site (FunTFBS) (4):
PH01000928G0560, PH01001344G0500, PH01002434G0190, PH01003530G0080

Targets with a motif in a conserved element (13):
PH01000009G2590, PH01000072G0910, PH01000117G0690, PH01000176G0280, PH01000231G0020, PH01000353G1140, PH01000390G0370, PH01000449G0860, PH01000535G0190, PH01000678G0280, PH01000812G0370, PH01003254G0190, PH01003533G0070
